Glycolysis/gluconeogenesis in Edwardsiella tarda FL95 01
Subsystem of AGORA2 Edwardsiella tarda FL95 01, a genome-scale metabolic model of Edwardsiella tarda FL95 01, version 2.01. It holds 30 reactions and 37 genes.

reaction | equation | compartment | EC | gene rule | PMID
ALCD2x: alcohol dehydrogenase (ethanol) | Ethanol + NAD+ <-> Acetaldehyde + H+ + NADH | cytosol | 1.1.1.1, 1.1.1.71 | Edwardsiella_tarda_FL95_01__.RAST.CDS.2548 or Edwardsiella_tarda_FL95_01__.RAST.CDS.1946 | -
ALDD2x: Aldehyde Dehydrogenase (Acetaldehyde, NAD) | Acetaldehyde + H2O + NAD+ -> Acetate + 2 H+ + NADH | cytosol | 1.2.1.3, 1.2.1.5 | Edwardsiella_tarda_FL95_01__.RAST.CDS.1484 or Edwardsiella_tarda_FL95_01__.RAST.CDS.352 | -
ACS: Acetyl Coenzyme A Synthetase | Acetate + ATP + CoA -> Acetyl-CoA + AMP + Diphosphate | cytosol | 6.2.1.1 | Edwardsiella_tarda_FL95_01__.RAST.CDS.3098 | -
PDHbr: pyruvate dehydrogenase (dihydrolipoamide) reversible | S-Acetyldihydrolipoamide + CoA <-> Acetyl-CoA + dihydrolipoamide | cytosol | 2.3.1.12 | Edwardsiella_tarda_FL95_01__.RAST.CDS.2650 or Edwardsiella_tarda_FL95_01__.RAST.CDS.2649 | -
PDHc: pyruvate dehydrogenase (dihydrolipoamide dehydrogenase) | dihydrolipoamide + NAD+ -> H+ + lipoamide + NADH | cytosol | 1.8.1.4 | Edwardsiella_tarda_FL95_01__.RAST.CDS.3237 or Edwardsiella_tarda_FL95_01__.RAST.CDS.2648 or Edwardsiella_tarda_FL95_01__.RAST.CDS.2116 | -
THMPPC: Thiamin diphosphate carboxylase | Acetaldehyde + Thiamine diphosphate <-> Hydroxy ethyl Thiamin diphosphate | cytosol | - | Edwardsiella_tarda_FL95_01__.RAST.CDS.2983 or Edwardsiella_tarda_FL95_01__.RAST.CDS.2989 | -
ALDD8x: aldehyde dehydrogenase D glyceraldehyde NAD | D-Glyceraldehyde + H2O + NAD+ -> D-glycerate + 2 H+ + NADH | cytosol | - | Edwardsiella_tarda_FL95_01__.RAST.CDS.352 or Edwardsiella_tarda_FL95_01__.RAST.CDS.1484 | -
ENO: Enolase | D-Glycerate 2-phosphate <-> H2O + Phosphoenolpyruvate | cytosol | 4.2.1.11 | Edwardsiella_tarda_FL95_01__.RAST.CDS.1096 or Edwardsiella_tarda_FL95_01__.RAST.CDS.733 | -
PYK: Pyruvate Kinase | ADP + H+ + Phosphoenolpyruvate -> ATP + Pyruvate | cytosol | 2.7.1.40 | Edwardsiella_tarda_FL95_01__.RAST.CDS.1818 or Edwardsiella_tarda_FL95_01__.RAST.CDS.2016 | -
LDH_L: L-Lactate Dehydrogenase | L-lactate + NAD+ <-> H+ + NADH + Pyruvate | cytosol | 1.1.1.27 | - | -
PPS: phosphoenolpyruvate synthase | ATP + H2O + Pyruvate -> AMP + 2 H+ + Phosphoenolpyruvate + phosphate | cytosol | 2.7.9.2 | Edwardsiella_tarda_FL95_01__.RAST.CDS.1759 | -
FRUK: fructose-1-phosphate kinase | ATP + D-Fructose 1-phosphate -> ADP + D-Fructose 1,6-bisphosphate + H+ | cytosol | 2.7.1.56 | Edwardsiella_tarda_FL95_01__.RAST.CDS.1116 and unknown gene | -
FBA: Fructose-Bisphosphate Aldolase | D-Fructose 1,6-bisphosphate <-> Dihydroxyacetone phosphate + Glyceraldehyde 3-phosphate | cytosol | 4.1.2.13 | Edwardsiella_tarda_FL95_01__.RAST.CDS.469 | -
TPI: Triose-Phosphate Isomerase | Dihydroxyacetone phosphate <-> Glyceraldehyde 3-phosphate | cytosol | 5.3.1.1 | Edwardsiella_tarda_FL95_01__.RAST.CDS.47 | -
GAPD: Glyceraldehyde-3-Phosphate Dehydrogenase | Glyceraldehyde 3-phosphate + NAD+ + phosphate <-> 3-Phospho-D-glyceroyl phosphate + H+ + NADH | cytosol | 1.2.1.12, 1.2.1.59 | Edwardsiella_tarda_FL95_01__.RAST.CDS.1968 | -
ACYP: Acylphosphatase | 3-Phospho-D-glyceroyl phosphate + H2O -> 3-Phospho-D-glycerate + H+ + phosphate | cytosol | 3.6.1.7 | Edwardsiella_tarda_FL95_01__.RAST.CDS.2150 | -
PGK: Phosphoglycerate Kinase | 3-Phospho-D-glycerate + ATP <-> 3-Phospho-D-glyceroyl phosphate + ADP | cytosol | 2.7.2.3 | Edwardsiella_tarda_FL95_01__.RAST.CDS.468 | -
PGM: Phosphoglycerate Mutase | D-Glycerate 2-phosphate <-> 3-Phospho-D-glycerate | cytosol | 5.4.2.1, 5.4.2.11, 5.4.2.12 | (Edwardsiella_tarda_FL95_01__.RAST.CDS.2758 or Edwardsiella_tarda_FL95_01__.RAST.CDS.894) or Edwardsiella_tarda_FL95_01__.RAST.CDS.34 | -
FBP: Fructose-Bisphosphatase | D-Fructose 1,6-bisphosphate + H2O -> D-Fructose 6-phosphate + phosphate | cytosol | 3.1.3.11 | Edwardsiella_tarda_FL95_01__.RAST.CDS.53 or Edwardsiella_tarda_FL95_01__.RAST.CDS.2919 | -
G6PI3: beta-D-Glucose 6-phosphate ketol-isomerase | beta-D-glucose 6-phosphate <-> D-Fructose 6-phosphate | cytosol | 5.3.1.9 | Edwardsiella_tarda_FL95_01__.RAST.CDS.3084 | -
PFK: Phosphofructokinase | ATP + D-Fructose 6-phosphate -> ADP + D-Fructose 1,6-bisphosphate + H+ | cytosol | 2.7.1.11 | Edwardsiella_tarda_FL95_01__.RAST.CDS.1789 or Edwardsiella_tarda_FL95_01__.RAST.CDS.46 | -
PGI: Glucose-6-Phosphate Isomerase | D-Glucose 6-phosphate <-> D-Fructose 6-phosphate | cytosol | 5.3.1.9 | Edwardsiella_tarda_FL95_01__.RAST.CDS.3084 | -
G1PPi: Glucose-1-phosphatase, irreversible | D-Glucose 1-phosphate + H2O -> D-glucose + phosphate | cytosol | - | Edwardsiella_tarda_FL95_01__.RAST.CDS.1736 | -
GALM1r: aldose 1-epimerase (glucose), reversible | beta D-glucose <-> D-glucose | cytosol | 5.1.3.3 | Edwardsiella_tarda_FL95_01__.RAST.CDS.896 | -
HEX1: Hexokinase (D-Glucose:ATP) | ATP + D-glucose -> ADP + D-Glucose 6-phosphate + H+ | cytosol | 2.7.1.1, 2.7.1.2 | Edwardsiella_tarda_FL95_01__.RAST.CDS.2264 | -
G6PI: alpha-D-Glucose 6-phosphate ketol-isomerase | D-Glucose 6-phosphate <-> beta-D-glucose 6-phosphate | cytosol | 5.3.1.9 | Edwardsiella_tarda_FL95_01__.RAST.CDS.3084 | -
PGMT: Phosphoglucomutase | D-Glucose 1-phosphate <-> D-Glucose 6-phosphate | cytosol | 5.4.2.2, 5.4.2.5, 5.4.2.8 | Edwardsiella_tarda_FL95_01__.RAST.CDS.854 | -
GLGC: glucose-1-phosphate adenylyltransferase | ATP + D-Glucose 1-phosphate + H+ -> ADP alpha-D-glucoside(2-) + Diphosphate | cytosol | 2.7.7.27 | (Edwardsiella_tarda_FL95_01__.RAST.CDS.175 or Edwardsiella_tarda_FL95_01__.RAST.CDS.178) and unknown gene | -
HEXb: ATPD-glucose 6-phosphotransferase | ATP + beta D-glucose -> ADP + beta-D-glucose 6-phosphate + H+ | cytosol | 2.7.1.1 | Edwardsiella_tarda_FL95_01__.RAST.CDS.2264 | -
PFK_2: Phosphofructokinase | ATP + D-Tagatose 6-phosphate -> ADP + H+ + D-Tagatose 1,6-biphosphate | cytosol | 2.7.1.11 | (unknown gene and Edwardsiella_tarda_FL95_01__.RAST.CDS.1116) or Edwardsiella_tarda_FL95_01__.RAST.CDS.46 | -

Genes: Edwardsiella_tarda_FL95_01__.RAST.CDS.3098, Edwardsiella_tarda_FL95_01__.RAST.CDS.2150, Edwardsiella_tarda_FL95_01__.RAST.CDS.2548, Edwardsiella_tarda_FL95_01__.RAST.CDS.1946, Edwardsiella_tarda_FL95_01__.RAST.CDS.1484, Edwardsiella_tarda_FL95_01__.RAST.CDS.352, Edwardsiella_tarda_FL95_01__.RAST.CDS.1096, Edwardsiella_tarda_FL95_01__.RAST.CDS.733, Edwardsiella_tarda_FL95_01__.RAST.CDS.469, Edwardsiella_tarda_FL95_01__.RAST.CDS.53, Edwardsiella_tarda_FL95_01__.RAST.CDS.2919, Edwardsiella_tarda_FL95_01__.RAST.CDS.1116, Edwardsiella_tarda_FL95_01__.RAST.CDS.1736, Edwardsiella_tarda_FL95_01__.RAST.CDS.3084, Edwardsiella_tarda_FL95_01__.RAST.CDS.896, Edwardsiella_tarda_FL95_01__.RAST.CDS.1968, Edwardsiella_tarda_FL95_01__.RAST.CDS.175, Edwardsiella_tarda_FL95_01__.RAST.CDS.178, Edwardsiella_tarda_FL95_01__.RAST.CDS.2264, Edwardsiella_tarda_FL95_01__.RAST.CDS.2650, Edwardsiella_tarda_FL95_01__.RAST.CDS.2649, Edwardsiella_tarda_FL95_01__.RAST.CDS.3237, Edwardsiella_tarda_FL95_01__.RAST.CDS.2648, Edwardsiella_tarda_FL95_01__.RAST.CDS.2116, Edwardsiella_tarda_FL95_01__.RAST.CDS.1789, Edwardsiella_tarda_FL95_01__.RAST.CDS.46, Edwardsiella_tarda_FL95_01__.RAST.CDS.468, Edwardsiella_tarda_FL95_01__.RAST.CDS.2758, Edwardsiella_tarda_FL95_01__.RAST.CDS.894, Edwardsiella_tarda_FL95_01__.RAST.CDS.34, Edwardsiella_tarda_FL95_01__.RAST.CDS.854, Edwardsiella_tarda_FL95_01__.RAST.CDS.1759, Edwardsiella_tarda_FL95_01__.RAST.CDS.1818, Edwardsiella_tarda_FL95_01__.RAST.CDS.2016, Edwardsiella_tarda_FL95_01__.RAST.CDS.2983, Edwardsiella_tarda_FL95_01__.RAST.CDS.2989, Edwardsiella_tarda_FL95_01__.RAST.CDS.47